Phytohormone action > abscisic acid > biosynthesis > xanthoxin oxidase molybdopterin sulfurase (ABA3)
Brachypodium distachyon, MapMan bin assignment (PLAZA 5.0)

Identifier: 11.1.1.6
Parent bin: Phytohormone action > abscisic acid > biosynthesis

Genes assigned to this bin (1):
- LOC100833860 (molybdenum cofactor sulfurase)
